# Insect hormone biosynthesis - Panthera tigris altaica (Amur tiger)
KEGG pathway ptg00981
Organism: Panthera tigris altaica (Amur tiger) (Eukaryotes > Animals > Mammals > Carnivora)
Genes are placed on KEGG's reference pathway by orthology. The organism may not use every step.
Class: Metabolism > Metabolism of terpenoids and polyketides

Reactions
2-trans,6-trans-Farnesal => Farnesoic acid. 2-trans,6-trans-Farnesal + NAD+ + H2O <=> Farnesoic acid + NADH + H+ (R08146, EC 1.2.1.3). Catalysed by aldehyde dehydrogenase (NAD+): ALDH16A1 (102954203), ALDH1B1 (102955542), ALDH2 (102956541), ALDH3A2 (102963091).
